EMBL GEMs Halobacillus karajensis DSM 14948: Alanine and Aspartate Metabolism
Organism: Halobacillus karajensis DSM 14948
8 reactions and 13 genes.
The model file names no subsystems; reactions are grouped by the subsystem or pathway that their identifiers have in BiGG, VMH, KEGG or MetaCyc, so a group may be only a fragment of its pathway.

- L-Alanine <-> D-Alanine in the cytosol. Alanine racemase (EC 5.1.1.1), encoded by WP_035509388.1 or WP_035511156.1 or WP_074733004.1.
- D-Alanine + FAD + H2O -> FADH2 + Ammonium + Pyruvate in the cytosol. D-Amino acid dehydrogenase (EC 1.4.99.1), encoded by WP_074734559.1 or WP_074736041.1.
- 2-Oxoglutarate + L-Alanine <-> L-Glutamate + Pyruvate in the cytosol. L-alanine transaminase (EC 2.6.1.2), encoded by WP_074733622.1.
- 2-Oxoglutarate + L-Aspartate <-> L-Glutamate + Oxaloacetate in the cytosol. Aspartate transaminase (EC 2.6.1.1), encoded by WP_074733622.1 or WP_074734244.1 or WP_074734427.1.
- L-Alanine + Oxaloacetate <-> L-Aspartate + Pyruvate in the cytosol. E L-alanine-alpha-keto acid aminotransferase (EC 2.6.1.12), encoded by WP_035507308.1.
- L-Aspartate + ATP + L-Glutamine + H2O -> AMP + L-Asparagine + L-Glutamate + H+ + Diphosphate in the cytosol. Asparagine synthase (glutamine-hydrolysing) (EC 6.3.5.4), encoded by WP_035510139.1 or WP_074735584.1.
- L-Asparagine + H2O -> L-Aspartate + Ammonium in the cytosol. L-asparaginase (EC 3.5.1.38), encoded by WP_074734659.1.
- L-Aspartate + H2O + O2 -> Hydrogen peroxide + Ammonium + Oxaloacetate in the cytosol. L-aspartate oxidase (EC 1.4.3.2), encoded by WP_051744325.1.

Genes: WP_035509388.1, WP_035511156.1, WP_074733004.1, WP_074733622.1, WP_074734659.1, WP_035510139.1, WP_074735584.1, WP_051744325.1, WP_074734244.1, WP_074734427.1, WP_035507308.1, WP_074734559.1, WP_074736041.1